Organism: Oryza sativa ssp. japonica
Source: MapMan bin assignment (PLAZA 5.0)

NADP-reduction-targeted (6):
- LOC4334701 (ferredoxin-3, chloroplastic)
- LOC4335779 (uncharacterized LOC4335779)
- LOC4338930 (ferredoxin-6, chloroplastic)
- LOC4344439 (ferredoxin-1, chloroplastic-like)
- LOC9270637 (ferredoxin, root R-B1)
- Os07g0251500

Non-NADP-reduction-targeted (2):
LOC4333746, LOC4333624

MapMan bin: Photosynthesis > photophosphorylation > linear electron flow > ferredoxin electron carrier activities
Identifier: 1.1.5.1
Parent bin: Photosynthesis > photophosphorylation > linear electron flow
Child terms with annotated genes: Photosynthesis > photophosphorylation > linear electron flow > ferredoxin electron carrier activities > NADP-reduction-targeted ferredoxin (Fd) (6); Photosynthesis > photophosphorylation > linear electron flow > ferredoxin electron carrier activities > non-NADP-reduction-targeted ferredoxin (FdC) (2)
